Organism: Spirodela polyrhiza
Source: MapMan bin assignment (PLAZA 5.0)

Genes assigned to this bin (1):
- Spipo17G0030100

MapMan bin: RNA biosynthesis > RNA polymerase II-dependent transcription > transcription co-activation > SAGA complex > SPT recruitment module > assembly platform component TRA1
Identifier: 15.3.4.3.3.1
Parent bin: RNA biosynthesis > RNA polymerase II-dependent transcription > transcription co-activation > SAGA complex > SPT recruitment module
